Organism: Anser brachyrhynchus. Proteins placed by automatic annotation (unreviewed entries).

Sub-pathway: dimethylallyl diphosphate from isopentenyl diphosphate
Step 1 of 1: isopentenyl-diphosphate Delta-isomerase (EC 5.3.3.2). Genes: ENSABRG00000016672.1 (A0A8B9CG07)
  isopentenyl diphosphate = dimethylallyl diphosphate [RHEA:23284]

Pathway: dimethylallyl diphosphate biosynthesis (isoprenoid biosynthesis) in Anser brachyrhynchus.
